Quorum sensing - Microcystis sp. MC19
KEGG pathway miq02024
Organism: Microcystis sp. MC19 (Prokaryotes > Bacteria > Cyanobacteriota > Microcystis)
Derived from the reference map by orthology, which does not show that the pathway is active here.
Class: Cellular Processes > Cellular community - prokaryotes

Quorum sensing (QS) is a regulatory system that allows bacteria to share information about cell density and adjust gene expression accordingly. All QS bacteria produce and release chemical signal molecules called autoinducers (AIs) that increase in concentration as a function of cell density. The most commonly studied AIs belong to one of the following three categories: acylated homoserine lactones, also referred to as AI-1, used by Gram-negative bacteria; peptide signals, used by Gram-positive bacteria; and AI-2, used by both Gram-negative and Gram-positive bacteria. QS can be divided into at least 4 steps: production of AIs by the bacterial cell; release of AIs, either actively or passively, into the surrounding environment; recognition of AIs by specific receptors; and leading to changes in gene regulation once they exceed a threshold concentration. The processes controlled by QS include virulence, competence, conjugation, antibiotic production, motility, sporulation, and biofilm formation.

## Genes
  B5D77_17890: RNA-binding protein hfq [K03666]
  B5D77_00155: anthranilate synthase component I [K01657; EC 4.1.3.27]
  B5D77_00175: aminodeoxychorismate/anthranilate synthase component II [K01658; EC 4.1.3.27]
  B5D77_03210: hypothetical protein [K06998; EC 5.3.3.17]
  B5D77_23985: polyamine ABC transporter substrate-binding protein [K02055]
  B5D77_03465: branched-chain amino acid ABC transporter substrate-binding protein [K01999]
  B5D77_11885: branched-chain amino acid ABC transporter permease [K01997]
  B5D77_14450: branched-chain amino acid ABC transporter permease [K01998]
  livG (B5D77_12885): high-affinity branched-chain amino acid ABC transporter ATP-binding protein LivG [K01995]
  B5D77_07925: ABC transporter ATP-binding protein [K01996]
  B5D77_12900: hypothetical protein [K20276]
  B5D77_18135: long-chain fatty acid--CoA ligase [K01897; EC 6.2.1.3]
  B5D77_20790: hypothetical protein [K10914]
  B5D77_12955: bifunctional diaminohydroxyphosphoribosylaminopyrimidine deaminase/5-amino-6-(5-phosphoribosylamino)uracil reductase [K11752; EC 3.5.4.26, 1.1.1.193]
  B5D77_14130: peptide ABC transporter substrate-binding protein [K02035]
  B5D77_24310: peptide ABC transporter substrate-binding protein [K02035]
  B5D77_19205: peptide ABC transporter substrate-binding protein [K02035]
  B5D77_14135: ABC transporter substrate-binding protein [K02033]
  B5D77_08215: ABC transporter substrate-binding protein [K02033]
  B5D77_10975: ABC transporter permease [K02033]
  B5D77_06505: peptide ABC transporter permease [K02034]
  B5D77_05095: ABC transporter substrate-binding protein [K02034]
  B5D77_17685: peptide ABC transporter permease [K02034]
  B5D77_24385: ABC transporter ATP-binding protein [K02031, K02032]
  B5D77_20820: ABC transporter ATP-binding protein [K02031, K02032]
  B5D77_20315: membrane protein insertase YidC [K03217]
  B5D77_07725: peptidase S8 [K14645; EC 3.4.21.-]
  B5D77_01870: preprotein translocase subunit SecE [K03073]
  B5D77_02240: preprotein translocase subunit SecG [K03075]
  B5D77_18880: preprotein translocase subunit SecY [K03076]
  B5D77_02805: preprotein translocase subunit SecA [K03070; EC 7.4.2.8]
  B5D77_05525: signal recognition particle-docking protein FtsY [K03110]
  B5D77_20370: signal recognition particle protein [K03106; EC 3.6.5.4]

## Compounds on the reference map, across all species
Oxygen; Orthophosphate; Sulfate; Succinate semialdehyde; 4-Aminobutanoate; L-Noradrenaline; L-Adrenaline; L-Fucose; N-Butyryl-L-homoserine lactone; N-(3-Oxooctanoyl)homoserine lactone; N-Heptanoylhomoserine lactone; N-(3-Hydroxy-7-cis-tetradecenoyl)homoserine lactone; 2-Heptyl-3-hydroxy-quinolone; AI-2; 3',5'-Cyclic diGMP; CAI-1; N-Acyl-L-homoserine lactone; cis-11-Methyl-2-dodecenoic acid; 2-Heptyl-4(1H)-quinolone; N-(4-Coumaroyl)-L-homoserine lactone; (4S)-4-Hydroxy-5-phosphooxypentane-2,3-dione; N-(3-Hydroxybutanoyl)-L-homoserine lactone; N-Hexanoyl-L-homoserine lactone; N-(3-Oxohexanoyl)-L-homoserine lactone; N-Octanoyl-L-homoserine lactone; N-3-Hydroxyoctanoyl-L-homoserine lactone; N-3-Oxo-dodecanoyl-L-homoserine lactone; cis-2-Dodecenoic acid; AIP-1; CSP; CSP; Blp; SHP2; SHP3; cCF10; iCF10; cAD1; iAD1; ComX pheromone; PhrA pentapeptide; PhrC pentapeptide; PhrE pentapeptide; PhrF pentapeptide; PhrG pentapeptide; PhrH pentapeptide; PhrK pentapeptide; NprX peptide; PapR peptide; AIP-2; AIP-3; AIP-4; AgrD peptide; AgrD1 peptide; GBAP; R-THMF

## Related pathways
  Phenazine biosynthesis
